L-proline biosynthesis in Xanthomonas campestris pv. campestris str. ATCC 33913

Class: Amino-acid biosynthesis. Proteins placed by automatic annotation (unreviewed entries).

Sub-pathway: L-proline from L-glutamate 5-semialdehyde
Step 1 of 1: pyrroline-5-carboxylate reductase (EC 1.5.1.2). Genes: proC (XCC2757, Q8P757)
  L-proline + NAD(+) = (S)-1-pyrroline-5-carboxylate + NADH + 2 H(+) [RHEA:14105]
  L-proline + NADP(+) = (S)-1-pyrroline-5-carboxylate + NADPH + 2 H(+) [RHEA:14109]
